Type VII secretion system in Pseudobacter ginsenosidimutans Gsoil 221

Genome GCF_007970185.1 (Bacteroidota); 1 of 11 orthologous groups present.

- EccA, AAA family ATPase, includes type VII secretion system ATPase EccA (COG1223): FSB84_RS18590 (WP_130539406.1, 239 aa)
Not found in this genome: EccB (COG6049), EccC (COG6062), EccE (COG6050), EspE (COG6052), EspF (COG6053), EspG (COG6054), EspH (COG6055), EspJ (COG6056), EspK (COG6057), EssA (COG6051)
